Glycolysis in Desmonostoc muscorum LEGE 12446

Class: Carbohydrate degradation. Proteins placed by automatic annotation (unreviewed entries).

Sub-pathway: D-glyceraldehyde 3-phosphate and glycerone phosphate from D-glucose
Step 2 of 4: glucose-6-phosphate isomerase (EC 5.3.1.9). Genes: pgi (IQ276_13475, A0A8J7D0N4)
  alpha-D-glucose 6-phosphate = beta-D-fructose 6-phosphate [RHEA:11816]
Step 3 of 4: 6-phosphofructokinase (EC 2.7.1.11). Genes: pfkA (IQ276_12410, A0A8J6ZM66), pfkA (IQ276_20430, A0A8J7DEK5)
  beta-D-fructose 6-phosphate + ATP = beta-D-fructose 1,6-bisphosphate + ADP + H(+) [RHEA:16109]
Step 4 of 4: fructose-bisphosphate aldolase (EC 4.1.2.13). Genes: fba (IQ276_21165, A0A8J7D1U0)
  beta-D-fructose 1,6-bisphosphate = D-glyceraldehyde 3-phosphate + dihydroxyacetone phosphate [RHEA:14729]

Sub-pathway: D-glyceraldehyde 3-phosphate from glycerone phosphate
Step 1 of 1: triose-phosphate isomerase (EC 5.3.1.1). Genes: tpiA (IQ276_04470, A0A8J6ZSL2)
  D-glyceraldehyde 3-phosphate = dihydroxyacetone phosphate [RHEA:18585]

Sub-pathway: pyruvate from D-glyceraldehyde 3-phosphate
Step 2 of 5: phosphoglycerate kinase (EC 2.7.2.3). Genes: IQ276_23670 (A0A8J7A023)
  (2R)-3-phosphoglycerate + ATP = (2R)-3-phospho-glyceroyl phosphate + ADP [RHEA:14801]
Step 3 of 5: phosphoglycerate mutase (2,3-diphosphoglycerate-dependent) (EC 5.4.2.11); phosphoglycerate mutase (2,3-diphosphoglycerate-independent) (EC 5.4.2.12). Genes: gpmI (IQ276_03310, A0A8J7A870)
  (2R)-2-phosphoglycerate = (2R)-3-phosphoglycerate [RHEA:15901]
Step 5 of 5: pyruvate kinase (EC 2.7.1.40). Genes: pyk (IQ276_37210, A0A8J7D458), pyk (IQ276_37105, A0A8J7DHI6)
  pyruvate + ATP = phosphoenolpyruvate + ADP + H(+) [RHEA:18157]

Not placed at a step:
Other members. Genes: eno (IQ276_25895, A0A8J7A4G9)
